# amino acid metabolism > synthesis > glutamate family > arginine > ornithine carbamoyltransferase;amino acid metabolism > synthesis > glutamate family

Organism: Chlamydomonas reinhardtii
Source: MapMan bin assignment (MapMan 3, JGI v5.5)

amino acid metabolism > synthesis > glutamate family > arginine > ornithine carbamoyltransferase;amino acid metabolism > synthesis > glutamate family > arginine (1):
CHLRE_12g489700v5

Parent bin: amino acid metabolism > synthesis > glutamate family > arginine > ornithine carbamoyltransferase;amino acid metabolism > synthesis
Child terms with annotated genes: amino acid metabolism > synthesis > glutamate family > arginine > ornithine carbamoyltransferase;amino acid metabolism > synthesis > glutamate family > arginine (1)
